Steroid biosynthesis - Anser brachyrhynchus (Pink-footed goose)
KEGG pathway abrc00100
Organism: Anser brachyrhynchus (Pink-footed goose)
Derived from the reference map by orthology, which does not show that the pathway is active here.
Only part of this genome's gene assignments is listed here.
Class: Metabolism > Lipid metabolism

Reactions
Squalene => (S)-2,3-Epoxysqualene. Squalene + Oxygen + [Reduced NADPH---hemoprotein reductase] <=> (S)-2,3-Epoxysqualene + [Oxidized NADPH---hemoprotein reductase] + H2O (R02874, EC 1.14.14.17). Catalysed by squalene monooxygenase: SQLE (308190522).
4,4-Dimethyl-5alpha-cholesta-8,14,24-trien-3beta-ol => 14-Demethyllanosterol. 14-Demethyllanosterol + NADP+ <=> 4,4-Dimethyl-5alpha-cholesta-8,14,24-trien-3beta-ol + NADPH + H+ (R05639, EC 1.3.1.70). Catalysed by Delta14-sterol reductase (lamin-B receptor): LBR (308192582).
14-Demethyllanosterol => 4alpha-Methylzymosterol-4-carboxylate. 14-Demethyllanosterol + 6 Ferrocytochrome b5 + 3 Oxygen + 6 H+ <=> 4alpha-Methylzymosterol-4-carboxylate + 6 Ferricytochrome b5 + 4 H2O (R07509, EC 1.14.18.9). Catalysed by methylsterol monooxygenase: MSMO1 (308195029).
4alpha-Methylzymosterol => 4alpha-Carboxy-5alpha-cholesta-8,24-dien-3beta-ol. 4alpha-Methylzymosterol + 6 Ferrocytochrome b5 + 3 Oxygen + 6 H+ <=> 4alpha-Carboxy-5alpha-cholesta-8,24-dien-3beta-ol + 6 Ferricytochrome b5 + 4 H2O (R12403, EC 1.14.18.9). Catalysed by methylsterol monooxygenase: MSMO1.
Cholesterol ester => Cholesterol. Cholesterol ester + H2O <=> Cholesterol + Fatty acid (R01462, EC 3.1.1.13). Catalysed by lysosomal acid lipase/cholesteryl ester hydrolase: LOC308197081 (308197081), LIPA (308197376); bile salt-stimulated lipase: LOC308180341 (308180341), LOC308180342 (308180342), LOC308180343 (308180343).
Calcidiol => Secalciferol. Calcidiol + 2 Reduced adrenal ferredoxin + 2 H+ + Oxygen <=> Secalciferol + 2 Oxidized adrenal ferredoxin + H2O (R09516, EC 1.14.15.16). Catalysed by vitamin D3 24-hydroxylase: CYP24A1 (308178775).
Calcitriol => Calcitetrol. Calcitriol + 2 Reduced adrenal ferredoxin + 2 H+ + Oxygen <=> Calcitetrol + 2 Oxidized adrenal ferredoxin + H2O (R09515, EC 1.14.15.16). Catalysed by vitamin D3 24-hydroxylase: CYP24A1.
